Respiration in Holdemania massiliensis AP2
Subsystem of AGORA2 Holdemania massiliensis AP2, a genome-scale metabolic model of Holdemania massiliensis AP2, version 2.01. It holds 3 reactions and 7 genes.
Reactions are grouped by the subsystem they have in other AGORA2 strains.

reaction | equation | compartment | EC | gene rule | PMID
ATPS4: ATP synthase (four protons for one ATP) | ADP [cytoplasm] + 4 H+ [extracellular] + phosphate [cytoplasm] -> ATP [cytoplasm] + H2O [cytoplasm] + 3 H+ [cytoplasm] | several | 3.6.3.14 | BN162_RS10325 and BN162_RS10340 and BN162_RS10330 and unknown gene and BN162_RS10345 and BN162_RS18375 and BN162_RS10335 and unknown genes | -
CYTBD: cytochrome oxidase bd (ubiquinol-8: 2 protons) | 2 H+ [cytoplasm] + 0.5 O2 [cytoplasm] + Ubiquinol-8 [cytoplasm] -> H2O [cytoplasm] + 2 H+ [extracellular] + Ubiquinone-8 [cytoplasm] | several | 1.10.3.14 | unknown gene and BN162_RS09735 and unknown genes | -
FRDO: frdo | Reduced ferredoxin + NADP+ -> Oxidized ferredoxin + H+ + NADPH | cytoplasm | 1.18.1.2 | - | -